Tetrahydrofolate interconversion in Algibacter luteus

Class: One-carbon metabolism. Proteins placed by automatic annotation (unreviewed entries).

Member: glycine hydroxymethyltransferase (EC 2.1.2.1). Genes: glyA (SAMN05216261_2022, A0A1M6EKK6)
  (6R)-5,10-methylene-5,6,7,8-tetrahydrofolate + glycine + H2O = (6S)-5,6,7,8-tetrahydrofolate + L-serine [RHEA:15481]
Member: methylenetetrahydrofolate reductase (NADH) (EC 1.5.1.54); methylenetetrahydrofolate reductase [NAD(P)H] (EC 1.5.1.20). Genes: SAMN05216261_2241 (A0A1M6F7J5)
  (6S)-5-methyl-5,6,7,8-tetrahydrofolate + NAD(+) = (6R)-5,10-methylene-5,6,7,8-tetrahydrofolate + NADH + H(+) [RHEA:19821]
Member: formate--tetrahydrofolate ligase (EC 6.3.4.3). Genes: fhs (SAMN05216261_1171, A0A1M6CBS2)
  (6S)-5,6,7,8-tetrahydrofolate + formate + ATP = (6R)-10-formyltetrahydrofolate + ADP + phosphate [RHEA:20221]
Member: methenyltetrahydrofolate cyclohydrolase (EC 3.5.4.9); methylenetetrahydrofolate dehydrogenase (NADP(+)) (EC 1.5.1.5). Genes: folD (SAMN05216261_0346, A0A1M6AC27)
  (6R)-5,10-methenyltetrahydrofolate + H2O = (6R)-10-formyltetrahydrofolate + H(+) [RHEA:23700]
  (6R)-5,10-methylene-5,6,7,8-tetrahydrofolate + NADP(+) = (6R)-5,10-methenyltetrahydrofolate + NADPH [RHEA:22812]
